Xylan degradation in Orbilia oligospora ATCC 24927

Class: Glycan degradation. Proteins placed by automatic annotation (unreviewed entries).

Other members. Genes: AOL_s00006g398 (G1X0J7), AOL_s00054g187 (G1X5P3), AOL_s00076g218 (G1X9B1)
